# Methane metabolism - Ensifer sp. PDNC004
KEGG pathway enp00680
Organism: Ensifer sp. PDNC004 (Prokaryotes > Bacteria > Alphaproteobacteria > Ensifer)
Derived from the reference map by orthology, which does not show that the pathway is active here.
Class: Metabolism > Energy metabolism

Methane is metabolized principally by methanotrophs and methanogens in the global carbon cycle. Methanotrophs consume methane as the only source of carbon, while methanogens produce methane as a metabolic byproduct. Methylotrophs, which are microorganisms that can obtain energy for growth by oxidizing one-carbon compounds, such as methanol and methane, are situated between methanotrophs and methanogens. Methanogens can obtain energy for growth by converting a limited number of substrates to methane under anaerobic conditions. Three types of methanogenic pathways are known: CO2 to methane, methanol to methane, and acetate to methane. Methanogens use 2-mercaptoethanesulfonate (CoM; coenzyme M) as the terminal methyl carrier in methanogenesis and have four enzymes for CoM biosynthesis. Coenzyme B-Coenzyme M heterodisulfide reductase (Hdr), requiring for the final reaction steps of methanogenic pathway, is divided into two types: cytoplasmic HdrABC in most methanogens and membrane-bound HdrED in Methanosarcina species. In methanotrophs and methyltrophs methane is oxidized to form formaldehyde, which is at the diverging point for further oxidation to CO2 for energy source and assimilation for biosynthesis. There are three pathways that convert formaldehyde to C2 or C3 compounds: serine pathway, ribulose monophosphate pathway, and xylulose monophosphate pathway. The first two pathways are found in prokaryotes and the third is found in yeast. As a special case of methylotrophs, various amines can be used as carbon sources in trimethylamine metabolism.

## Formaldehyde assimilation, ribulose monophosphate pathway (module M00345, partly present)
(1) D-Ribulose 5-phosphate + Formaldehyde => D-arabino-Hex-3-ulose 6-phosphate. Reaction R05338. No gene is listed for this step.
(2) D-arabino-Hex-3-ulose 6-phosphate => D-Fructose 6-phosphate. Reaction R05339. No gene is listed for this step.
(3) D-Fructose 6-phosphate => D-Fructose 1,6-bisphosphate. ATP + D-Fructose 6-phosphate <=> ADP + D-Fructose 1,6-bisphosphate (R00756, EC 2.7.1.11). Catalysed by 6-phosphofructokinase 2: JVX98_31070.
(4) D-Fructose 1,6-bisphosphate <=> D-Glyceraldehyde 3-phosphate. D-Fructose 1,6-bisphosphate <=> Glycerone phosphate + D-Glyceraldehyde 3-phosphate (R01068, EC 4.1.2.13). Catalysed by fructose-bisphosphate aldolase, class I: JVX98_25365; fructose-bisphosphate aldolase, class II: JVX98_01390.

## Further reactions
* Glycine => L-Serine. 5,10-Methylenetetrahydrofolate + Glycine + H2O <=> Tetrahydrofolate + L-Serine (R00945, EC 2.1.2.1). Catalysed by glycine hydroxymethyltransferase: JVX98_15890.
* D-Glycerate => 2-Phospho-D-glycerate. D-Glycerate + ATP <=> 2-Phospho-D-glycerate + ADP (R08572, EC 2.7.1.165). Catalysed by glycerate 2-kinase: JVX98_01905, JVX98_22785.
* 2-Phospho-D-glycerate <=> Phosphoenolpyruvate. 2-Phospho-D-glycerate <=> Phosphoenolpyruvate + H2O (R00658, EC 4.2.1.11). Catalysed by enolase 1/2/3: eno (JVX98_14570).
* Oxaloacetate => (S)-Malate. (S)-Malate + NAD+ <=> Oxaloacetate + NADH + H+ (R00342, EC 1.1.1.37). Catalysed by malate dehydrogenase: mdh (JVX98_23740).
* (2R)-3-Sulfolactate => 3-Sulfopyruvate. (2R)-3-Sulfolactate + NAD+ <=> 3-Sulfopyruvate + NADH + H+ (R07136, EC 1.1.1.37). Catalysed by malate dehydrogenase: mdh.
* L-Serine => 5,10-Methylenetetrahydromethanopterin. L-Serine + 5,6,7,8-Tetrahydromethanopterin <=> 5,10-Methylenetetrahydromethanopterin + Glycine + H2O (R09099, EC 2.1.2.1). Catalysed by glycine hydroxymethyltransferase: JVX98_15890.
* Formate => CO2. Formate + NAD+ <=> H+ + CO2 + NADH (R00519, EC 1.17.1.9). Catalysed by formate dehydrogenase major subunit: fdnG (JVX98_03825), fdhF (JVX98_24005); formate dehydrogenase iron-sulfur subunit: fdxH (JVX98_03830), JVX98_24000; formate dehydrogenase subunit delta: JVX98_24015; formate dehydrogenase subunit gamma: JVX98_03835, JVX98_23995.
* S-(Hydroxymethyl)glutathione => S-Formylglutathione. S-(Hydroxymethyl)glutathione + NAD+ <=> S-Formylglutathione + NADH + H+ (R06983, EC 1.1.1.284). Catalysed by S-(hydroxymethyl)glutathione dehydrogenase / alcohol dehydrogenase: JVX98_14895.
* S-Formylglutathione => Formate. S-Formylglutathione + H2O <=> Formate + Glutathione (R00527, EC 3.1.2.12). Catalysed by S-formylglutathione hydrolase: fghA (JVX98_14910).
* N-Methyl-L-glutamate => Formaldehyde. N-Methyl-L-glutamate + Acceptor + H2O <=> L-Glutamate + Formaldehyde + Reduced acceptor (R00609, EC 1.5.99.5). Catalysed by methylglutamate dehydrogenase subunit A: JVX98_26535; methylglutamate dehydrogenase subunit B: JVX98_26540; methylglutamate dehydrogenase subunit C: JVX98_26545.

## Modules complete in this genome
* Serine biosynthesis, glycerate-3P => serine (M00020)
